A KEGG organism pathway
Organism: Citrobacter portucalensis (Prokaryotes > Bacteria > Enterobacteria > Citrobacter)
Genes are placed on KEGG's reference pathway by orthology. The organism may not use every step.

## Reaction sequence 1 (genes listed for only part of it)
(1) L-Aspartate => 4-Phospho-L-aspartate. ATP + L-Aspartate <=> ADP + 4-Phospho-L-aspartate (R00480, EC 2.7.2.4). Catalysed by aspartate kinase: lysC (FOB25_09730), lysC (FOB25_22060); bifunctional aspartokinase / homoserine dehydrogenase 1: thrA (FOB25_07620); bifunctional aspartokinase / homoserine dehydrogenase 2: FOB25_10245.
(2) 4-Phospho-L-aspartate => L-Aspartate 4-semialdehyde. L-Aspartate 4-semialdehyde + Orthophosphate + NADP+ <=> 4-Phospho-L-aspartate + NADPH + H+ (R02291, EC 1.2.1.11). Catalysed by aspartate-semialdehyde dehydrogenase: asd (FOB25_12885).
(3) L-Aspartate 4-semialdehyde <=> L-Homoserine. L-Homoserine + NAD+ <=> L-Aspartate 4-semialdehyde + NADH + H+ (R01773, EC 1.1.1.3). Catalysed by bifunctional aspartokinase / homoserine dehydrogenase 1: thrA; bifunctional aspartokinase / homoserine dehydrogenase 2: FOB25_10245. Alternatively: L-Homoserine + NADP+ <=> L-Aspartate 4-semialdehyde + NADPH + H+ (R01775, EC 1.1.1.3). Catalysed by bifunctional aspartokinase / homoserine dehydrogenase 1: thrA; bifunctional aspartokinase / homoserine dehydrogenase 2: FOB25_10245.
(4) L-Homoserine <=> O-Succinyl-L-homoserine. Succinyl-CoA + L-Homoserine <=> CoA + O-Succinyl-L-homoserine (R01777, EC 2.3.1.46). Catalysed by homoserine O-succinyltransferase/O-acetyltransferase: metA (FOB25_09875).
(5) O-Succinyl-L-homoserine => L-Cystathionine. O-Succinyl-L-homoserine + L-Cysteine <=> L-Cystathionine + Succinate (R03260, EC 2.5.1.48). Catalysed by cystathionine gamma-synthase: metB (FOB25_10250).
(6) From the product of step 3: L-Homoserine => O-Phospho-L-homoserine. ATP + L-Homoserine <=> ADP + O-Phospho-L-homoserine (R01771, EC 2.7.1.39). Catalysed by homoserine kinase: thrB (FOB25_07615).
(7) O-Phospho-L-homoserine => L-Cystathionine. Reaction R13363. No gene is listed for this step.
(8) L-Cystathionine => L-Homocysteine. L-Cystathionine + H2O <=> L-Homocysteine + Ammonia + Pyruvate (R01286, EC 4.4.1.13). Catalysed by cysteine-S-conjugate beta-lyase: metC (FOB25_07970), metC (FOB25_15135); cysteine-S-conjugate beta-lyase: FOB25_00400, FOB25_06335, FOB25_17105.
(9) L-Homocysteine => L-Methionine. 5-Methyltetrahydrofolate + L-Homocysteine <=> Tetrahydrofolate + L-Methionine (R00946, EC 2.1.1.13). Catalysed by 5-methyltetrahydrofolate--homocysteine methyltransferase: metH (FOB25_09850). Alternatively: 5-Methyltetrahydropteroyltri-L-glutamate + L-Homocysteine <=> Tetrahydropteroyltri-L-glutamate + L-Methionine (R04405, EC 2.1.1.14). Catalysed by 5-methyltetrahydropteroyltriglutamate--homocysteine methyltransferase: metE (FOB25_10865).

## Reaction sequence 2
(1) L-Serine <=> O-Acetyl-L-serine. L-Serine + Acetyl-CoA <=> O-Acetyl-L-serine + CoA (R00586, EC 2.3.1.30). Catalysed by serine O-acetyltransferase: cysE (FOB25_12035).
(2) O-Acetyl-L-serine + Hydrogen sulfide => L-Cysteine. O-Acetyl-L-serine + Hydrogen sulfide <=> L-Cysteine + Acetate (R00897, EC 2.5.1.47). Catalysed by cysteine synthase: FOB25_05530, cysK (FOB25_18365).

## Reaction sequence 3 (genes listed for only part of it)
(1) L-Methionine => S-Adenosyl-L-methionine. Orthophosphate + Diphosphate + S-Adenosyl-L-methionine <=> ATP + L-Methionine + H2O (R00177, EC 2.5.1.6). Catalysed by S-adenosylmethionine synthetase: metK (FOB25_15550).
(2) S-Adenosyl-L-methionine => S-Adenosyl-L-homocysteine. Reaction R10404. No gene is listed for this step.
(3) S-Adenosyl-L-homocysteine => S-Ribosyl-L-homocysteine. S-Adenosyl-L-homocysteine + H2O <=> S-Ribosyl-L-homocysteine + Adenine (R00194, EC 3.2.2.9). Catalysed by adenosylhomocysteine nucleosidase: mtnN (FOB25_06785).
(4) S-Ribosyl-L-homocysteine => L-Homocysteine. S-Ribosyl-L-homocysteine <=> (S)-4,5-Dihydroxypentane-2,3-dione + L-Homocysteine (R01291, EC 4.4.1.21). Catalysed by S-ribosylhomocysteine lyase: luxS (FOB25_16845).
(5) L-Homocysteine => L-Cystathionine. Reaction R10305. No gene is listed for this step.
(6) L-Cystathionine <=> L-Cysteine. Reaction R01001. No gene is listed for this step.

## Further reactions
- 5'-Methylthioadenosine => 5-Methylthio-D-ribose. 5'-Methylthioadenosine + H2O <=> Adenine + 5-Methylthio-D-ribose (R01401, EC 3.2.2.9). Catalysed by adenosylhomocysteine nucleosidase: mtnN.
- 5'-Methylthioadenosine => S-Methyl-5-thio-D-ribose 1-phosphate. 5'-Methylthioadenosine + Orthophosphate <=> Adenine + S-Methyl-5-thio-D-ribose 1-phosphate (R01402, EC 2.4.2.28). Catalysed by purine-nucleoside/S-methyl-5'-thioadenosine phosphorylase / adenosine deaminase: pgeF (FOB25_17490).
- 4-Methylthio-2-oxobutanoic acid => L-Methionine. 4-Methylthio-2-oxobutanoic acid + L-Glutamate <=> L-Methionine + 2-Oxoglutarate (R07396, EC 2.6.1.57). Catalysed by aromatic-amino-acid transaminase: FOB25_09585.
- S-Adenosyl-L-methionine => S-Adenosyl-L-homocysteine. S-Adenosyl-L-methionine + DNA cytosine <=> S-Adenosyl-L-homocysteine + 5-Methylcytosine in DNA (R04858, EC 2.1.1.37). Catalysed by DNA (cytosine-5)-methyltransferase 1: FOB25_08325, FOB25_20695.
- L-Methionine => Methanethiol. L-Methionine + H2O <=> Methanethiol + Ammonia + 2-Oxobutanoate (R00654, EC 4.4.1.11). Catalysed by methionine-gamma-lyase: megL (FOB25_12350).
- L-Homocysteine => L-Methionine. S-Methyl-L-methionine + L-Homocysteine <=> 2 L-Methionine (R11063, EC 2.1.1.10). Catalysed by homocysteine S-methyltransferase: mmuM (FOB25_06020).
- L-Homoserine => O-Acetyl-L-homoserine. Acetyl-CoA + L-Homoserine <=> CoA + O-Acetyl-L-homoserine (R01776, EC 2.3.1.31). Catalysed by homoserine O-succinyltransferase/O-acetyltransferase: metA.
- O-Acetyl-L-homoserine => L-Homocysteine. O-Acetyl-L-homoserine + Thiosulfate + Thioredoxin + H+ <=> L-Homocysteine + Sulfite + Thioredoxin disulfide + Acetate (R02026). Catalysed by cystathionine gamma-synthase: metB.
- O-Acetyl-L-homoserine => L-Cystathionine. O-Acetyl-L-homoserine + L-Cysteine <=> L-Cystathionine + Acetate (R03217, EC 2.5.1.48). Catalysed by cystathionine gamma-synthase: metB.
- O-Succinyl-L-homoserine => 2-Oxobutanoate. O-Succinyl-L-homoserine + H2O <=> 2-Oxobutanoate + Succinate + Ammonia (R00999, EC 2.5.1.48). Catalysed by cystathionine gamma-synthase: metB.
- 2-Oxobutanoate <=> (S)-2-Aminobutanoate. (S)-2-Aminobutanoate + 2-Oxoglutarate <=> 2-Oxobutanoate + L-Glutamate (R10991, EC 2.6.1.42). Catalysed by branched-chain amino acid aminotransferase: FOB25_11135.
- (S)-2-Aminobutanoate => gamma-L-Glutamyl-L-2-aminobutyrate. ATP + L-Glutamate + (S)-2-Aminobutanoate <=> ADP + Orthophosphate + gamma-L-Glutamyl-L-2-aminobutyrate (R10993, EC 6.3.2.2). Catalysed by glutamate---cysteine ligase: gshA (FOB25_16840).
- O-Succinyl-L-homoserine => L-Homocysteine. O-Succinyl-L-homoserine + Hydrogen sulfide <=> L-Homocysteine + Succinate (R01288, EC 2.5.1.48). Catalysed by cystathionine gamma-synthase: metB.
- L-Cysteine <=> Pyruvate. L-Cysteine + H2O <=> Hydrogen sulfide + Pyruvate + Ammonia (R00782, EC 4.4.1.13). Catalysed by cysteine-S-conjugate beta-lyase: metC; cysteine-S-conjugate beta-lyase: FOB25_00400, FOB25_06335, FOB25_17105.
- 3-Sulfino-L-alanine => 3-Sulfinylpyruvate. 3-Sulfino-L-alanine + 2-Oxoglutarate <=> 3-Sulfinylpyruvate + L-Glutamate (R02619, EC 2.6.1.1). Catalysed by aspartate aminotransferase: FOB25_03105.
- Mercaptopyruvate => Pyruvate. Mercaptopyruvate + Thioredoxin <=> Hydrogen sulfide + Pyruvate + Thioredoxin disulfide (R03105, EC 2.8.1.2). Catalysed by thiosulfate/3-mercaptopyruvate sulfurtransferase: sseA (FOB25_17890).
- L-Cysteine <=> Mercaptopyruvate. L-Cysteine + 2-Oxoglutarate <=> Mercaptopyruvate + Glutamate (R00896, EC 2.6.1.1). Catalysed by aspartate aminotransferase: FOB25_03105.
- L-Cysteate <=> 3-Sulfopyruvate. L-Cysteate + 2-Oxoglutarate <=> 3-Sulfopyruvate + L-Glutamate (R02433, EC 2.6.1.1). Catalysed by aspartate aminotransferase: FOB25_03105.
- L-Cysteine <=> D-Cysteine (R00903, EC 5.1.1.10). Catalysed by amino-acid racemase: FOB25_15970; amino-acid racemase: FOB25_22975.
- D-Cysteine => Pyruvate. D-Cysteine + H2O <=> Hydrogen sulfide + Ammonia + Pyruvate (R01874, EC 4.4.1.15). Catalysed by D-cysteine desulfhydrase: dcyD (FOB25_20865).
- L-Cystine => Thiocysteine. L-Cystine + H2O <=> Pyruvate + Ammonia + Thiocysteine (R02408, EC 4.4.1.13). Catalysed by cysteine-S-conjugate beta-lyase: metC; cysteine-S-conjugate beta-lyase: FOB25_00400, FOB25_06335, FOB25_17105.
- L-Serine => Dehydroalanine. L-Serine <=> Dehydroalanine + H2O (R00590, EC 4.3.1.17). Catalysed by L-serine dehydratase: tdcG (FOB25_14335), FOB25_16205, sdaA (FOB25_21730).
- O-Phospho-L-serine <=> 3-Phosphonooxypyruvate. O-Phospho-L-serine + 2-Oxoglutarate <=> 3-Phosphonooxypyruvate + L-Glutamate (R04173, EC 2.6.1.52). Catalysed by phosphoserine aminotransferase: serC (FOB25_03210).
- 3-Phosphonooxypyruvate <=> 3-Phospho-D-glycerate. 3-Phospho-D-glycerate + NAD+ <=> 3-Phosphonooxypyruvate + NADH + H+ (R01513, EC 1.1.1.95). Catalysed by D-3-phosphoglycerate dehydrogenase / 2-oxoglutarate reductase: serA (FOB25_15685).
- O-Phospho-L-serine => L-Cysteine. O-Phospho-L-serine + Hydrogen sulfide <=> L-Cysteine + Orthophosphate (R07274, EC 2.5.1.47). Catalysed by cysteine synthase: FOB25_05530, cysK.
- O-Acetyl-L-serine => S-Sulfo-L-cysteine. O-Acetyl-L-serine + Thiosulfate <=> S-Sulfo-L-cysteine + Acetate (R03132, EC 2.5.1.144). Catalysed by S-sulfo-L-cysteine synthase (O-acetyl-L-serine-dependent): cysM (FOB25_18325).
- L-Methionine S-oxide => L-Methionine. L-Methionine + Thioredoxin disulfide + H2O <=> L-Methionine S-oxide + Thioredoxin (R02025, EC 1.8.4.14). Catalysed by L-methionine (R)-S-oxide reductase: FOB25_21630.
- (2R)-3-Sulfolactate <=> 3-Sulfopyruvate. (2R)-3-Sulfolactate + NAD+ <=> 3-Sulfopyruvate + NADH + H+ (R07136, EC 1.1.1.37). Catalysed by malate dehydrogenase: mdh (FOB25_13800).

Name of this pathway: Cysteine and methionine metabolism - Citrobacter portucalensis
KEGG pathway cpot00270
Class: Metabolism > Amino acid metabolism

## Modules complete in this genome
- Cysteine biosynthesis, serine => cysteine (M00021)
- Methionine biosynthesis, aspartate => homoserine => methionine (M00017)
